One subsystem of EMBL GEMs Streptomyces katrae S3, a genome-scale metabolic model of Streptomyces katrae S3: 7 reactions and 9 genes.
The model file names no subsystems; reactions are grouped by the subsystem or pathway that their identifiers have in BiGG, VMH, KEGG or MetaCyc, so a group may be only a fragment of its pathway.

1. BMNMSHS
   Mycothiol (reduced) + Bimane => 2 H+ + Bimane conjugated mycothiol (mtb)  (cytosol)

2. Cys-1D-myo-inositol 2-deoxy-D-glucopyranoside synthase
   ATP + L-Cysteine + 1D-myo-inositol 2-deoxy-D-glucopyranoside => AMP + 2 H+ + Diphosphate + Cys-1D-myo-inositol 2-deoxy-D-glucopyranoside  (cytosol)
   Genes: WP_079425309.1

3. Formyl coa hydrolase, EC 3.1.2.10
   Formyl-CoA + H2O => CoA + Formate + H+  (cytosol)
   Genes: WP_079424470.1

4. MYCTR
   NADP+ + 2 Mycothiol (reduced) <=> H+ + NADPH + Mycothiol (oxidized - dimer)  (cytosol)
   Genes: WP_079427130.1

5. MYCTR2
   Oxidized glutathione + 2 Mycothiol (reduced) <=> 2 Reduced glutathione + Mycothiol (oxidized - dimer)  (cytosol)
   Genes: WP_079427130.1

6. Peroxidase (multiple substrates), EC 1.11.1.7
   Hydrogen peroxide + Methanol => Formaldehyde + 2 H2O  (cytosol)
   Genes: WP_079424572.1

7. Aldehyde dehydrogenase  formaldehyde  NAD, EC 1.2.1.46
   Formaldehyde + H2O + NAD+ => Formate + 2 H+ + NADH  (cytosol)
   Genes: WP_079425585.1 or WP_079428100.1 or WP_079429443.1 or WP_079429468.1 or WP_079432110.1

Subsystem: Redox Metabolism